Organism: Prunus mume
Source: PlantRegMap
Method: promoter scan with the factor's binding motif, no further support

Genes with the motif in their promoter (934):
LOC103318576, LOC103318609, LOC103318648, LOC103318673, LOC103318692, LOC103318748, LOC103318762, LOC103318782, LOC103318806, LOC103318813, LOC103318848, LOC103318851, LOC103318855, LOC103318856, LOC103318863, LOC103318876, LOC103318923, LOC103319014, LOC103319036, LOC103319049, LOC103319051, LOC103319108, LOC103319190, LOC103319199, LOC103319212,
LOC103319233, LOC103319235, LOC103319300, LOC103319321, LOC103319333, LOC103319468, LOC103319492, LOC103319572, LOC103319573, LOC103319605, LOC103319645, LOC103319675, LOC103319759, LOC103319800, LOC103319814, LOC103319860, LOC103319939, LOC103319947, LOC103320110, LOC103320159, LOC103320179, LOC103320189, LOC103320200, LOC103320230, LOC103320260,
LOC103320286, LOC103320297, LOC103320331, LOC103320333, LOC103320368, LOC103320399, LOC103320406, LOC103320413, LOC103320414, LOC103320440, LOC103320488, LOC103320587, LOC103320599, LOC103320604, LOC103320665, LOC103320702, LOC103320706, LOC103320774, LOC103320830, LOC103320862, LOC103320874, LOC103320880, LOC103320917, LOC103320930, LOC103320956,
LOC103321012, LOC103321072, LOC103321079, LOC103321144, LOC103321145, LOC103321150, LOC103321171, LOC103321188, LOC103321211, LOC103321218, LOC103321223, LOC103321257, LOC103321270, LOC103321272, LOC103321301, LOC103321325, LOC103321338, LOC103321363, LOC103321364, LOC103321380, LOC103321381, LOC103321383, LOC103321392, LOC103321433, LOC103321442,
LOC103321477, LOC103321494, LOC103321506, LOC103321524, LOC103321535, LOC103321563, LOC103321583, LOC103321591, LOC103321602, LOC103321659, LOC103321670, LOC103321720, LOC103321757, LOC103321779, LOC103321796, LOC103321800, LOC103321818, LOC103321835, LOC103321902, LOC103321906, LOC103321916, LOC103321923, LOC103321941, LOC103321967, LOC103322007,
LOC103322011, LOC103322086, LOC103322116, LOC103322183, LOC103322186, LOC103322240, LOC103322247, LOC103322305, LOC103322413, LOC103322558, LOC103322569, LOC103322576, LOC103322651, LOC103322659, LOC103322663, LOC103322695, LOC103322699, LOC103322724, LOC103322739, LOC103322745, LOC103322759, LOC103322769, LOC103322770, LOC103322800, LOC103322809,
LOC103322851, LOC103322873, LOC103322880, LOC103322944, LOC103322953, LOC103322982, LOC103322997, LOC103323052, LOC103323077, LOC103323079, LOC103323170, LOC103323303, LOC103323327, LOC103323333, LOC103323341, LOC103323358, LOC103323370, LOC103323375, LOC103323421, LOC103323478, LOC103323480, LOC103323497, LOC103323524, LOC103323533, LOC103323552,
LOC103323564, LOC103323578, LOC103323616, LOC103323632, LOC103323687, LOC103323688, LOC103323702, LOC103323767, LOC103323772, LOC103323785, LOC103323797, LOC103323821, LOC103323841, LOC103323861, LOC103323949, LOC103323952, LOC103324052, LOC103324193, LOC103324223, LOC103324353, LOC103324392, LOC103324409, LOC103324455, LOC103324457, LOC103324461,
LOC103324474, LOC103324485, LOC103324489, LOC103324515, LOC103324516, LOC103324517, LOC103324597, LOC103324714, LOC103324716, LOC103324725, LOC103324739, LOC103324766, LOC103324771, LOC103324780, LOC103324825, LOC103324830, LOC103324857, LOC103324922, LOC103324923, LOC103324926, LOC103324958, LOC103324989, LOC103325023, LOC103325153, LOC103325218,
LOC103325249, LOC103325277, LOC103325313, LOC103325315, LOC103325341, LOC103325343, LOC103325351, LOC103325357, LOC103325385, LOC103325409, LOC103325422, LOC103325440, LOC103325539, LOC103325543, LOC103325553, LOC103325586, LOC103325596, LOC103325608, LOC103325630, LOC103325631, LOC103325641, LOC103325658, LOC103325665, LOC103325682, LOC103325702,
LOC103325709, LOC103325744, LOC103325758, LOC103325762, LOC103325832, LOC103325847, LOC103325877, LOC103325885, LOC103325899, LOC103325914, LOC103325961, LOC103325981, LOC103325991, LOC103325994, LOC103326061, LOC103326064, LOC103326085, LOC103326198, LOC103326230, LOC103326246, LOC103326282, LOC103326291, LOC103326294, LOC103326421, LOC103326433,
LOC103326436, LOC103326478, LOC103326499, LOC103326500, LOC103326501, LOC103326527, LOC103326557, LOC103326567, LOC103326601, LOC103326642, LOC103326704, LOC103326707, LOC103326725, LOC103326742, LOC103326744, LOC103326751, LOC103326765, LOC103326817, LOC103326882, LOC103326906, LOC103326909, LOC103326952, LOC103326958, LOC103326959, LOC103326965,
LOC103326968, LOC103326995, LOC103327040, LOC103327069, LOC103327090, LOC103327099, LOC103327138, LOC103327163, LOC103327171, LOC103327175, LOC103327189, LOC103327214, LOC103327231, LOC103327273, LOC103327298, LOC103327328, LOC103327330, LOC103327395, LOC103327437, LOC103327473, LOC103327566, LOC103327625, LOC103327664, LOC103327702, LOC103327765,
LOC103327811, LOC103327820, LOC103327849, LOC103327860, LOC103327886, LOC103327979, LOC103328024, LOC103328026, LOC103328028, LOC103328091, LOC103328218, LOC103328229, LOC103328238, LOC103328248, LOC103328250, LOC103328252, LOC103328272, LOC103328302, LOC103328313, LOC103328370, LOC103328415, LOC103328444, LOC103328480, LOC103328494, LOC103328496,
LOC103328508, LOC103328518, LOC103328545, LOC103328547, LOC103328577, LOC103328620, LOC103328654, LOC103328669, LOC103328688, LOC103328881, LOC103328944, LOC103328954, LOC103328969, LOC103329020, LOC103329034, LOC103329069, LOC103329070, LOC103329351, LOC103329376, LOC103329382, LOC103329407, LOC103329412, LOC103329448, LOC103329463, LOC103329479,
LOC103329500, LOC103329529, LOC103329573, LOC103329609, LOC103329660, LOC103329678, LOC103329679, LOC103329789, LOC103329914, LOC103330026, LOC103330027, LOC103330064, LOC103330145, LOC103330224, LOC103330233, LOC103330244, LOC103330259, LOC103330358, LOC103330360, LOC103330388, LOC103330425, LOC103330427, LOC103330453, LOC103330474, LOC103330492,
LOC103330497, LOC103330506, LOC103330534, LOC103330541, LOC103330549, LOC103330553, LOC103330557, LOC103330560, LOC103330596, LOC103330617, LOC103330619, LOC103330624, LOC103330628, LOC103330643, LOC103330650, LOC103330691, LOC103330733, LOC103330743, LOC103330761, LOC103330762, LOC103330806, LOC103330848, LOC103330852, LOC103330887, LOC103330900,
LOC103330901, LOC103331037, LOC103331039, LOC103331063, LOC103331084, LOC103331117, LOC103331125, LOC103331196, LOC103331210, LOC103331283, LOC103331314, LOC103331429, LOC103331449, LOC103331514, LOC103331521, LOC103331530, LOC103331540, LOC103331547, LOC103331555, LOC103331566, LOC103331616, LOC103331617, LOC103331621, LOC103331623, LOC103331673,
LOC103331718, LOC103331743, LOC103331821, LOC103331909, LOC103331913, LOC103331939, LOC103331999, LOC103332031, LOC103332036, LOC103332039, LOC103332053, LOC103332144, LOC103332149, LOC103332178, LOC103332182, LOC103332193, LOC103332230, LOC103332273, LOC103332281, LOC103332311, LOC103332323, LOC103332329, LOC103332330, LOC103332359, LOC103332376,
LOC103332397, LOC103332409, LOC103332521, LOC103332597, LOC103332616, LOC103332636, LOC103332650, LOC103332664, LOC103332673, LOC103332678, LOC103332692, LOC103332706, LOC103332741, LOC103332874, LOC103332934, LOC103332998, LOC103333004, LOC103333031, LOC103333079, LOC103333145, LOC103333190, LOC103333208, LOC103333209, LOC103333286, LOC103333292,
LOC103333299, LOC103333338, LOC103333343, LOC103333354, LOC103333359, LOC103333375, LOC103333443, LOC103333462, LOC103333470, LOC103333566, LOC103333567, LOC103333633, LOC103333656, LOC103333688, LOC103333700, LOC103333703, LOC103333717, LOC103333739, LOC103333766, LOC103333858, LOC103333863, LOC103333882, LOC103333927, LOC103333930, LOC103333950,
LOC103334025, LOC103334038, LOC103334091, LOC103334106, LOC103334123, LOC103334213, LOC103334214, LOC103334244, LOC103334245, LOC103334275, LOC103334285, LOC103334295, LOC103334303, LOC103334349, LOC103334401, LOC103334428, LOC103334441, LOC103334450, LOC103334489, LOC103334505, LOC103334525, LOC103334530, LOC103334546, LOC103334571, LOC103334576,
LOC103334611, LOC103334630, LOC103334631, LOC103334633, LOC103334688, LOC103334690, LOC103334719, LOC103334780, LOC103334794, LOC103334795, LOC103334884, LOC103334907, LOC103335004, LOC103335010, LOC103335058, LOC103335065, LOC103335069, LOC103335089, LOC103335090, LOC103335097, LOC103335123, LOC103335131, LOC103335142, LOC103335174, LOC103335255,
LOC103335269, LOC103335275, LOC103335286, LOC103335293, LOC103335294, LOC103335295, LOC103335308, LOC103335317, LOC103335351, LOC103335358, LOC103335384, LOC103335531, LOC103335547, LOC103335562, LOC103335653, LOC103335685, LOC103335694, LOC103335770, LOC103335854, LOC103335858, LOC103335901, LOC103335931, LOC103335932, LOC103335945, LOC103335995,
LOC103336111, LOC103336188, LOC103336234, LOC103336266, LOC103336271, LOC103336288, LOC103336322, LOC103336332, LOC103336354, LOC103336368, LOC103336436, LOC103336451, LOC103336510, LOC103336540, LOC103336541, LOC103336549, LOC103336591, LOC103336633, LOC103336665, LOC103336716, LOC103336747, LOC103336756, LOC103336774, LOC103336778, LOC103336825,
LOC103336923, LOC103336970, LOC103336988, LOC103336989, LOC103336994, LOC103337022, LOC103337028, LOC103337160, LOC103337165, LOC103337182, LOC103337196, LOC103337218, LOC103337219, LOC103337248, LOC103337279, LOC103337350, LOC103337355, LOC103337457, LOC103337506, LOC103337567, LOC103337610, LOC103337616, LOC103337628, LOC103337636, LOC103337637,
LOC103337668, LOC103337673, LOC103337687, LOC103337722, LOC103337729, LOC103337731, LOC103337751, LOC103337820, LOC103337830, LOC103337833, LOC103337846, LOC103337849, LOC103337857, LOC103337866, LOC103337899, LOC103337961, LOC103337988, LOC103337992, LOC103338090, LOC103338155, LOC103338199, LOC103338205, LOC103338213, LOC103338284, LOC103338380,
LOC103338404, LOC103338416, LOC103338419, LOC103338443, LOC103338498, LOC103338508, LOC103338554, LOC103338640, LOC103338680, LOC103338683, LOC103338692, LOC103338729, LOC103338744, LOC103338751, LOC103338769, LOC103338831, LOC103338870, LOC103338915, LOC103338954, LOC103338958, LOC103338977, LOC103339021, LOC103339042, LOC103339044, LOC103339087,
LOC103339116, LOC103339129, LOC103339147, LOC103339193, LOC103339253, LOC103339266, LOC103339272, LOC103339286, LOC103339302, LOC103339357, LOC103339384, LOC103339445, LOC103339524, LOC103339541, LOC103339585, LOC103339603, LOC103339618, LOC103339703, LOC103339834, LOC103339835, LOC103339842, LOC103339850, LOC103339869, LOC103339886, LOC103339888,
LOC103339908, LOC103339953, LOC103339956, LOC103340008, LOC103340017, LOC103340081, LOC103340082, LOC103340083, LOC103340097, LOC103340139, LOC103340179, LOC103340193, LOC103340205, LOC103340252, LOC103340254, LOC103340256, LOC103340259, LOC103340275, LOC103340298, LOC103340354, LOC103340410, LOC103340411, LOC103340519, LOC103340531, LOC103340649,
LOC103340669, LOC103340681, LOC103340757, LOC103340770, LOC103340878, LOC103340890, LOC103340923, LOC103340947, LOC103341002, LOC103341047, LOC103341128, LOC103341129, LOC103341145, LOC103341152, LOC103341303, LOC103341327, LOC103341336, LOC103341399, LOC103341430, LOC103341438, LOC103341497, LOC103341526, LOC103341603, LOC103341604, LOC103341613,
LOC103341645, LOC103341652, LOC103341688, LOC103341692, LOC103341735, LOC103341798, LOC103341821, LOC103341867, LOC103341877, LOC103341895, LOC103341924, LOC103342003, LOC103342007, LOC103342015, LOC103342145, LOC103342158, LOC103342179, LOC103342181, LOC103342204, LOC103342223, LOC103342247, LOC103342252, LOC103342260, LOC103342279, LOC103342312,
LOC103342316, LOC103342341, LOC103342342, LOC103342364, LOC103342372, LOC103342421, LOC103342436, LOC103342443, LOC103342526, LOC103342596, LOC103342608, LOC103342630, LOC103342672, LOC103342673, LOC103342680, LOC103342693, LOC103342712, LOC103342809, LOC103342814, LOC103342815, LOC103342838, LOC103342863, LOC103342867, LOC103342893, LOC103342932,
LOC103342969, LOC103343194, LOC103343237, LOC103343239, LOC103343315, LOC103343328, LOC103343417, LOC103343436, LOC103343465, LOC103343574, LOC103343576, LOC103343584, LOC103343643, LOC103343662, LOC103343676, LOC103343695, LOC103343767, LOC103343804, LOC103343859, LOC103344036, LOC103344054, LOC103344067, LOC103344071, LOC103344082, LOC103344090,
LOC103344097, LOC103344109, LOC103344111, LOC103344128, LOC103344141, LOC103344147, LOC103344150, LOC103344151, LOC103344154, LOC103344179, LOC103344188, LOC103344189, LOC103344237, LOC103344245, LOC103344251, LOC103344297, LOC103344356, LOC103344436, LOC103344467, LOC103344531, LOC103344546, LOC103344550, LOC103344619, LOC103344624, LOC103344632,
LOC103344644, LOC107880066, LOC107880072, LOC107880105, LOC107880125, LOC107880132, LOC107880140, LOC107880276, LOC107880312, LOC107880359, LOC107880363, LOC107880371, LOC107880385, LOC107880421, LOC107880430, LOC107880441, LOC107880447, LOC107880484, LOC107880513, LOC107880547, LOC107880551, LOC107880679, LOC107880685, LOC107880709, LOC107880713,
LOC107880777, LOC107880898, LOC107880910, LOC107880923, LOC107880959, LOC107881002, LOC107881014, LOC107881017, LOC107881020, LOC107881099, LOC107881127, LOC107881160, LOC107881164, LOC107881174, LOC107881200, LOC107881256, LOC107881329, LOC107881362, LOC107881377, LOC107881418, LOC107881465, LOC107881534, LOC107881577, LOC107881607, LOC107881611,
LOC107881709, LOC107881750, LOC107881863, LOC107881894, LOC107881990, LOC107882003, LOC107882062, LOC107882079, TRNAV-AAC

Regulon: LOC103319343 targets
Product: ethylene-responsive transcription factor ERF019
